D-glycero-D-manno-heptose 7-phosphate biosynthesis in Mucilaginibacter pineti

Class: Carbohydrate biosynthesis. Proteins placed by automatic annotation (unreviewed entries).

Sub-pathway: D-glycero-alpha-D-manno-heptose 7-phosphate and D-glycero-beta-D-manno-heptose 7-phosphate from sedoheptulose 7-phosphate
Step 1 of 1: D-sedoheptulose-7-phosphate isomerase (EC 5.3.1.28). Genes: gmhA (SAMN05216464_103331, A0A1G6ZEZ6), gmhA (SAMN05216464_11288, A0A1G7HZ12)
  2 D-sedoheptulose 7-phosphate = D-glycero-alpha-D-manno-heptose 7-phosphate + D-glycero-beta-D-manno-heptose 7-phosphate [RHEA:27489]
